CTP biosynthesis via de novo pathway in Phototrophicus methaneseepsis

Class: Pyrimidine metabolism. Proteins placed by automatic annotation (unreviewed entries).

Sub-pathway: UDP from UMP (UMPK route)
Step 1 of 1: UMP kinase (EC 2.7.4.22). Genes: pyrH (G4Y79_03305, A0A7S8EDR1)
  UMP + ATP = UDP + ADP [RHEA:24400]

Sub-pathway: CTP from UDP
Step 2 of 2: CTP synthase (glutamine hydrolyzing) (EC 6.3.4.2). Genes: pyrG (G4Y79_15800, A0A7S8ID45)
  UTP + L-glutamine + ATP + H2O = CTP + L-glutamate + ADP + phosphate + 2 H(+) [RHEA:26426]
  UTP + NH4(+) + ATP = CTP + ADP + phosphate + 2 H(+) [RHEA:16597]
  L-glutamine + H2O = L-glutamate + NH4(+) [RHEA:15889]
